Glycine biosynthesis in Anaerotruncus massiliensis (ex Liu et al. 2021)

Class: Amino-acid biosynthesis. Proteins placed by automatic annotation (unreviewed entries).

Sub-pathway: glycine from L-serine
Step 1 of 1: glycine hydroxymethyltransferase (EC 2.1.2.1). Genes: glyA (D4A47_08545, A0A498CPY0)
  (6R)-5,10-methylene-5,6,7,8-tetrahydrofolate + glycine + H2O = (6S)-5,6,7,8-tetrahydrofolate + L-serine [RHEA:15481]
